Pyridoxal 5'-phosphate salvage in Ottowia beijingensis

Class: Cofactor metabolism. Proteins placed by automatic annotation (unreviewed entries).

Sub-pathway: pyridoxal 5'-phosphate from pyridoxine 5'-phosphate
Step 1 of 1: pyridoxal 5'-phosphate synthase (EC 1.4.3.5). Genes: pdxH (H0I39_04245, A0A853IVT9)
  pyridoxine 5'-phosphate + O2 = pyridoxal 5'-phosphate + H2O2 [RHEA:15149]
  pyridoxamine 5'-phosphate + O2 + H2O = pyridoxal 5'-phosphate + H2O2 + NH4(+) [RHEA:15817]
